Organism: Miscanthus sinensis
Source: MapMan bin assignment (PLAZA 5.0)

Small GTPase (7):
Misin01G131700, Misin18G238200, Misin02G472600, Misin15G193200, Misin19G253100, Misin01G479200, Misin02G121800

Nucleotide exchange factor (5):
Misin01G011300 Misin01G408300 Misin02G400100 Misin08G275700 Misin16G011700

Canonical effector (2):
Misin18G202700, Misin19G207400

Plant-specific effector (2):
Misin03G122000, Misin04G125400

MON1-CCZ1 nucleotide exchange factor complex (4):
Misin07G308800, Misin13G106700, MisinT006000, MisinT032800

MapMan bin: Vesicle trafficking > post-Golgi trafficking > vesicle tethering > RAB5-RAB7-dependent pathway
Identifier: 22.3.4.5
Parent bin: Vesicle trafficking > post-Golgi trafficking > vesicle tethering
Child terms with annotated genes: Vesicle trafficking > post-Golgi trafficking > vesicle tethering > RAB5-RAB7-dependent pathway > small GTPase (RAB5) (7); Vesicle trafficking > post-Golgi trafficking > vesicle tethering > RAB5-RAB7-dependent pathway > RAB5 nucleotide exchange factor (VPS9) (5); Vesicle trafficking > post-Golgi trafficking > vesicle tethering > RAB5-RAB7-dependent pathway > RAB5 canonical effector (EREX) (2); Vesicle trafficking > post-Golgi trafficking > vesicle tethering > RAB5-RAB7-dependent pathway > RAB5 plant-specific effector (PUF2) (2); Vesicle trafficking > post-Golgi trafficking > vesicle tethering > RAB5-RAB7-dependent pathway > MON1-CCZ1 RAB7 nucleotide exchange factor complex (4)
